Organism: Paenibacillus monticola. Proteins placed by automatic annotation (unreviewed entries).

Sub-pathway: 5-aminolevulinate from L-glutamyl-tRNA(Glu)
Step 1 of 2: glutamyl-tRNA reductase (EC 1.2.1.70). Genes: hemA (GJB61_24890, A0A7X2L4D8)
  (S)-4-amino-5-oxopentanoate + tRNA(Glu) + NADP(+) = L-glutamyl-tRNA(Glu) + NADPH + H(+) [RHEA:12344]
Step 2 of 2: glutamate-1-semialdehyde 2,1-aminomutase (EC 5.4.3.8). Genes: hemL (GJB61_21515, A0A7X2H8W4), hemL (GJB61_24920, A0A7X2H9V8)
  (S)-4-amino-5-oxopentanoate = 5-aminolevulinate [RHEA:14265]

Sub-pathway: coproporphyrinogen-III from 5-aminolevulinate
Step 1 of 4: porphobilinogen synthase (EC 4.2.1.24). Genes: hemB (GJB61_24915, A0A7X2H9Y9)
  2 5-aminolevulinate = porphobilinogen + 2 H2O + H(+) [RHEA:24064]
Step 4 of 4: uroporphyrinogen decarboxylase (EC 4.1.1.37). Genes: hemE (GJB61_07390, A0A7X2L205)
  uroporphyrinogen III + 4 H(+) = coproporphyrinogen III + 4 CO2 [RHEA:19865]

Pathway: protoporphyrin-IX biosynthesis (porphyrin-containing compound metabolism) in Paenibacillus monticola.
